Organism: Helicocarpus griseus UAMH5409. Proteins placed by automatic annotation (unreviewed entries).

Member: very-long-chain (3R)-3-hydroxyacyl-CoA dehydratase (EC 4.2.1.134). Genes: AJ79_03495 (A0A2B7XYV0), AJ79_00970 (A0A2B7Y941)
  a very-long-chain (3R)-3-hydroxyacyl-CoA = a very-long-chain (2E)-enoyl-CoA + H2O [RHEA:45812]
Member: very-long-chain 3-oxoacyl-CoA reductase (EC 1.1.1.330). Genes: AJ79_05134 (A0A2B7XQE6)
  a very-long-chain (3R)-3-hydroxyacyl-CoA + NADP(+) = a very-long-chain 3-oxoacyl-CoA + NADPH + H(+) [RHEA:48680]

Pathway: fatty acid biosynthesis (lipid metabolism) in Helicocarpus griseus UAMH5409.
